Fatty acid biosynthesis in Leptospira fainei serovar Hurstbridge str. BUT 6

Class: Lipid metabolism. Proteins placed by automatic annotation (unreviewed entries).

Member: 3-oxoacyl-[acyl-carrier-protein] reductase (EC 1.1.1.100). Genes: fabG (LEP1GSC058_1267, S3V493)
  a (3R)-hydroxyacyl-[ACP] + NADP(+) = a 3-oxoacyl-[ACP] + NADPH + H(+) [RHEA:17397]
Other members. Genes: acpP (LEP1GSC058_1266, S3V0R9)
